1870987.3 (emmamglass/ProbioticsAndWomensHealth): Glutathione metabolism
Organism: Collinsella vaginalis
3 reactions and 4 genes.
The model file names no subsystems; reactions are grouped by the subsystem or pathway that their identifiers have in BiGG, VMH, KEGG or MetaCyc, so a group may be only a fragment of its pathway.
Gene identifiers with a prefix, such as cgo:Corgl_0597, appear to be sequence matches in KEGG and can belong to other species.

1. S-adenosylmethioninamine:cadaverine 3-aminopropyltransferase, EC 2.5.1.16
   Cadaverine + S-Adenosylmethioninamine ⇌ Aminopropylcadaverine + H+ + 5-Methylthioadenosine  (cytosol)
   Genes: cgo:Corgl_0597

2. GLUTATHIONE PEROXIDASE 6, EC 1.11.1.9
   H2O2 + 2 GSH → 2 H2O + Oxidized glutathione  (cytosol)
   Genes: shi:Shel_20790 or olo:ADJ70_02075

3. Glutathione Reductase (Nadph), EC 1.6.4.2, 1.8.1.7
   NADPH + H+ + Oxidized glutathione ⇌ NADP + 2 GSH  (cytosol)
   Genes: llm:llmg_2331

Genes: shi:Shel_20790, olo:ADJ70_02075, llm:llmg_2331, cgo:Corgl_0597